3-deoxy-D-manno-octulosonate biosynthesis in Mucilaginibacter polytrichastri

Class: Carbohydrate biosynthesis. Proteins placed by automatic annotation (unreviewed entries).

Sub-pathway: 3-deoxy-D-manno-octulosonate from D-ribulose 5-phosphate
Step 2 of 3: 3-deoxy-8-phosphooctulonate synthase (EC 2.5.1.55). Genes: RG47T_1604 (A0A1Q5ZWJ7)
  D-arabinose 5-phosphate + phosphoenolpyruvate + H2O = 3-deoxy-alpha-D-manno-2-octulosonate-8-phosphate + phosphate [RHEA:14053]
